Ascorbate and aldarate metabolism - Jatrophihabitans cynanchi
KEGG pathway jcy00053
Organism: Jatrophihabitans cynanchi (Prokaryotes > Bacteria > Actinomycetota > Jatrophihabitans)
The steps and any description are KEGG's general ones. This genome's genes are matched to them by orthology.
Only part of this genome's gene assignments is listed here.
Class: Metabolism > Carbohydrate metabolism

Reactions:
* UDP-glucose => UDP-glucuronate. UDP-glucose + H2O + 2 NAD+ <=> UDP-glucuronate + 2 NADH + 2 H+ (R00286, EC 1.1.1.22). Catalysed by UDPglucose 6-dehydrogenase: M6B22_07685.
* D-Glucuronolactone <=> D-Glucarate. D-Glucuronolactone + NAD+ + 2 H2O <=> D-Glucarate + NADH + H+ (R02957, EC 1.2.1.3). Catalysed by aldehyde dehydrogenase (NAD+): M6B22_08125, M6B22_09500, M6B22_09580, M6B22_10200.
* 5-Dehydro-4-deoxy-D-glucarate <=> 2,5-Dioxopentanoate. 5-Dehydro-4-deoxy-D-glucarate <=> 2,5-Dioxopentanoate + H2O + CO2 (R02279, EC 4.2.1.41). Catalysed by 5-dehydro-4-deoxyglucarate dehydratase: M6B22_09645.
* 2,5-Dioxopentanoate <=> 2-Oxoglutarate. 2,5-Dioxopentanoate + NADP+ + H2O <=> 2-Oxoglutarate + NADPH + H+ (R00264, EC 1.2.1.26, 1.2.1.3). Catalysed by aldehyde dehydrogenase (NAD+): M6B22_08125, M6B22_09500, M6B22_09580, M6B22_10200; 2,5-dioxopentanoate dehydrogenase: M6B22_09545; 2,5-dioxopentanoate dehydrogenase: M6B22_06700.
* D-Galacturonate => D-Galactaro-1,5-lactone. D-Galacturonate + NAD+ <=> D-Galactaro-1,5-lactone + NADH + H+ (R10841, EC 1.1.1.203). Catalysed by uronate dehydrogenase: M6B22_08090.
* D-Arabinonate <=> 2-Dehydro-3-deoxy-D-xylonate. D-Arabinonate <=> 2-Dehydro-3-deoxy-D-xylonate + H2O (R03032, EC 4.2.1.5). Catalysed by D-arabinonate dehydratase: M6B22_10220.
